Organism: Pseudomonas protegens Pf-5. Proteins placed by automatic annotation (unreviewed entries).

Member: long-chain-acyl-CoA dehydrogenase (EC 1.3.8.8); medium-chain acyl-CoA dehydrogenase (EC 1.3.8.7). Genes: fadE (PFL_2939, Q4KCI8), fadE (PFL_1769, Q4KFU4)
  a long-chain 2,3-saturated fatty acyl-CoA + oxidized [electron-transfer flavoprotein] + H(+) = a long-chain (2E)-enoyl-CoA + reduced [electron-transfer flavoprotein] [RHEA:17721]
  a medium-chain 2,3-saturated fatty acyl-CoA + oxidized [electron-transfer flavoprotein] + H(+) = a medium-chain (2E)-enoyl-CoA + reduced [electron-transfer flavoprotein] [RHEA:14477]
Member: 3-hydroxyacyl-CoA dehydrogenase (EC 1.1.1.35). Genes: PFL_1836 (Q4KFM7), PFL_1479 (Q4KGM7)
  a (3S)-3-hydroxyacyl-CoA + NAD(+) = a 3-oxoacyl-CoA + NADH + H(+) [RHEA:22432]
Other members. Genes: PFL_3267 (Q4KBL1)

Pathway: fatty acid beta-oxidation (lipid metabolism) in Pseudomonas protegens Pf-5.
